Organism: Escherichia coli Nissle 1917
Source: ECOL316435-WGSCyc 22.0 (computationally predicted pathway/genome database)

Steps:
1. a (3R)-3-hydroxymyristoyl-[acp] + UDP-N-acetyl-α-D-glucosamine => UDP-3-O-[(3R)-3-hydroxymyristoyl]-N-acetyl-α-D-glucosamine + a holo-[acyl-carrier protein] (EC 2.3.1.129)
   enzyme: Acyl-[acyl-carrier-protein]--UDP-N- acetylglucosamine O-acyltransferase, encoded by GNBM-3673
2. UDP-3-O-[(3R)-3-hydroxymyristoyl]-N-acetyl-α-D-glucosamine + H2O => UDP-3-O-(3-hydroxymyristoyl)-α-D-glucosamine + acetate (EC 3.5.1.108)
   enzyme: UDP-3-O-[3-hydroxymyristoyl] N-acetylglucosamine deacetylase, encoded by GNBM-3051
3. a (3R)-3-hydroxymyristoyl-[acp] + UDP-3-O-(3-hydroxymyristoyl)-α-D-glucosamine => UDP-2,3-bis[O-(3R)-3-hydroxymyristoyl]-α-D-glucosamine + a holo-[acyl-carrier protein] + H+ (EC 2.3.1.191)
   enzyme: UDP-3-O-[3-hydroxymyristoyl] glucosamine N-acyltransferase, encoded by GNBM-3675
4. H2O + UDP-2,3-bis[O-(3R)-3-hydroxymyristoyl]-α-D-glucosamine => 2 H+ + 2,3-bis[(3R)-3-hydroxymyristoyl]-α-D-glucosaminyl 1-phosphate + UMP (EC 3.6.1.54)
   enzyme: UDP-2,3-diacylglucosamine hydrolase, encoded by GNBM-1639
5. 2,3-bis[(3R)-3-hydroxymyristoyl]-α-D-glucosaminyl 1-phosphate + UDP-2,3-bis[O-(3R)-3-hydroxymyristoyl]-α-D-glucosamine => H+ + lipid A disaccharide + UDP (EC 2.4.1.182)
   enzyme: Lipid-A-disaccharide synthase, encoded by GNBM-3672
6. lipid A disaccharide + ATP => H+ + lipid IVA + ADP (EC 2.7.1.130)
   enzyme: Tetraacyldisaccharide 4'-kinase, encoded by GNBM-1996
7. D-ribulose 5-phosphate => D-arabinose 5-phosphate (EC 5.3.1.13)
   enzyme: Arabinose 5-phosphate isomerase, encoded by GNBM-1403, GNBM-2902
8. D-arabinose 5-phosphate + H2O + phosphoenolpyruvate => 3-deoxy-D-manno-octulosonate 8-phosphate + phosphate (EC 2.5.1.55)
   enzyme: 2-Keto-3-deoxy-D-manno-octulosonate-8-phosphate synthase, encoded by GNBM-2487
9. 3-deoxy-D-manno-octulosonate 8-phosphate + H2O => 3-deoxy-D-manno-octulosonate + phosphate (EC 3.1.3.45)
   enzyme: 3-deoxy-D-manno-octulosonate 8-phosphate phosphatase, encoded by GNBM-1404
10. 3-deoxy-D-manno-octulosonate + CTP => CMP-3-deoxy-D-manno-octulosonate + diphosphate (EC 2.7.7.38)
   enzyme: CMP-Kdo synthetase, KpsU, encoded by GNBM-1136
   enzyme: 3-deoxy-manno-octulosonate cytidylyltransferase, encoded by GNBM-1999
11. lipid IVA + CMP-3-deoxy-D-manno-octulosonate => H+ + α-Kdo-(2→6)-lipid IVA + CMP (EC 2.4.99.12)
   enzyme: 3-deoxy-D-manno-octulosonic-acid transferase, encoded by GNBM-2224
12. α-Kdo-(2→6)-lipid IVA + CMP-3-deoxy-D-manno-octulosonate => H+ + α-Kdo-(2->4)-α-Kdo-(2->6)-lipid IVA + CMP (EC 2.4.99.13)
   no enzyme is linked to this step in the database
13. a dodecanoyl-[acp] + α-Kdo-(2->4)-α-Kdo-(2->6)-lipid IVA => (KDO)2-(lauroyl)-lipid IVA + a holo-[acyl-carrier protein] (EC 2.3.1)
   enzyme: Lipid A biosynthesis lauroyl acyltransferase, encoded by GNBM-3945
   enzyme: lipid A biosynthesis lauroyl acyltransferase, encoded by GNBM-365
14. a myristoyl-[acp] + (KDO)2-(lauroyl)-lipid IVA => Kdo2-lipid A + a holo-[acyl-carrier protein] (EC 2.3.1)
   enzyme: Lipid A biosynthesis (KDO) 2-(lauroyl)-lipid IVA acyltransferase, encoded by GNBM-895
15. 2 H+ + Kdo2-lipid A + ADP-L-glycero-β-D-manno-heptose => heptosyl-Kdo2-lipid A + ADP (EC 2.4)
   enzyme: Lipopolysaccharide heptosyltransferase I, encoded by GNBM-2214
16. heptosyl-Kdo2-lipid A + ADP-L-glycero-β-D-manno-heptose => H+ + (heptosyl)2-Kdo2-lipid A + ADP (EC 2)
   no enzyme is linked to this step in the database
17. UDP-D-glucose + (heptosyl)2-Kdo2-lipid A => H+ + glucosyl-(heptosyl)2-Kdo2-lipid A + UDP (EC 2.4.1)
   no enzyme is linked to this step in the database
18. glucosyl-(heptosyl)2-Kdo2-lipid A + ATP => H+ + glucosyl-(heptosyl)2-Kdo2-lipid A-phosphate + ADP (EC 2.7.1)
   no enzyme is linked to this step in the database
19. glucosyl-(heptosyl)2-Kdo2-lipid A-phosphate + ADP-L-glycero-β-D-manno-heptose => H+ + glucosyl-(heptosyl)3-Kdo2-lipid A-phosphate + ADP (EC 2.4)
   no enzyme is linked to this step in the database
20. glucosyl-(heptosyl)3-Kdo2-lipid A-phosphate + ATP => H+ + glucosyl-(heptosyl)3-Kdo2-lipid A-bisphosphate + ADP (EC 2.7.1)
   no enzyme is linked to this step in the database
21. UDP-α-D-galactose + glucosyl-(heptosyl)3-Kdo2-lipid A-bisphosphate => H+ + galactosyl-glucosyl-(heptosyl)3-Kdo2-lipid A-bisphosphate + UDP (EC 2.4.1.44)
   no enzyme is linked to this step in the database
22. UDP-D-glucose + galactosyl-glucosyl-(heptosyl)3-Kdo2-lipid A-bisphosphate => H+ + galactosyl-(glucosyl)2-(heptosyl)3-Kdo2-lipid A-bisphosphate + UDP (EC 2.4.1.73)
   no enzyme is linked to this step in the database
23. UDP-D-glucose + galactosyl-(glucosyl)2-(heptosyl)3-Kdo2-lipid A-bisphosphate => H+ + galactosyl-(glucosyl)3-(heptosyl)3-Kdo2-lipid A-bisphosphate + UDP (EC 2.4.1.58)
   enzyme: UDP-glucose:(glucosyl)lipopolysaccharide alpha-1,2-glucosyltransferase, encoded by GNBM-2219
24. galactosyl-(glucosyl)3-(heptosyl)3-Kdo2-lipid A-bisphosphate + ADP-L-glycero-β-D-manno-heptose => H+ + lipid A-core + ADP (EC 2.4)
   no enzyme is linked to this step in the database

Genes (18): GNBM-3673, GNBM-3051, GNBM-3675, GNBM-1639, GNBM-3672, GNBM-1996, GNBM-1403, GNBM-2902, GNBM-2487, GNBM-1404, GNBM-1136, GNBM-1999, GNBM-2224, GNBM-3945, GNBM-365, GNBM-895, GNBM-2214, GNBM-2219

Pathway name: superpathway of lipopolysaccharide biosynthesis

Identifier: LPSSYN-PWY
Pathway class: Fatty Acid and Lipid Biosynthesis
Sub-pathways: Lipid A-core biosynthesis; (KDO)2-lipid A biosynthesis I; KDO transfer to lipid IVA I; CMP-KDO biosynthesis I; lipid IVA biosynthesis
Linked pathways: lipid A-core -> a lipopolysaccharide [in] + H2O [in] + ATP [in] => a lipopolysaccharide [out] + phosphate [in] + ADP [in] + H+ [in]
Evidence: computational
